Pathway: Cysteine and methionine metabolism - Sclerotinia sclerotiorum
KEGG pathway ssl00270
Organism: Sclerotinia sclerotiorum (Eukaryotes > Fungi > Ascomycetes > Leotiomycetes)
The steps and any description are KEGG's general ones. This genome's genes are matched to them by orthology.
Class: Metabolism > Amino acid metabolism

Cysteine and methionine are sulfur-containing amino acids. Cysteine is synthesized from serine through different pathways in different organism groups. In bacteria and plants, cysteine is converted from serine (via acetylserine) by transfer of hydrogen sulfide. In animals, methionine-derived homocysteine is used as sulfur source and its condensation product with serine (cystathionine) is converted to cysteine. Cysteine is metabolized to pyruvate in multiple routes. Methionine is an essential amino acid, which animals cannot synthesize. In bacteria and plants, methionine is synthesized from aspartate. S-Adenosylmethionine (SAM), synthesized from methionine and ATP, is a methyl group donor in many important transfer reactions including DNA methylation for regulation of gene expression. SAM may also be used to regenerate methionine in the methionine salvage pathway.

Methionine biosynthesis, aspartate => homoserine => methionine (module M00017, complete in this genome)
1) L-Aspartate => 4-Phospho-L-aspartate. ATP + L-Aspartate <=> ADP + 4-Phospho-L-aspartate (R00480, EC 2.7.2.4). Catalysed by aspartate kinase: SS1G_00574.
2) 4-Phospho-L-aspartate => L-Aspartate 4-semialdehyde. L-Aspartate 4-semialdehyde + Orthophosphate + NADP+ <=> 4-Phospho-L-aspartate + NADPH + H+ (R02291, EC 1.2.1.11). Catalysed by aspartate-semialdehyde dehydrogenase: SS1G_13162.
3) L-Aspartate 4-semialdehyde <=> L-Homoserine. L-Homoserine + NAD+ <=> L-Aspartate 4-semialdehyde + NADH + H+ (R01773, EC 1.1.1.3). Catalysed by homoserine dehydrogenase: SS1G_14424. Alternatively: L-Homoserine + NADP+ <=> L-Aspartate 4-semialdehyde + NADPH + H+ (R01775, EC 1.1.1.3). Catalysed by homoserine dehydrogenase: SS1G_14424.
4) L-Homoserine <=> O-Succinyl-L-homoserine. Succinyl-CoA + L-Homoserine <=> CoA + O-Succinyl-L-homoserine (R01777, EC 2.3.1.46). Catalysed by homoserine O-acetyltransferase/O-succinyltransferase: SS1G_02724.
5) O-Succinyl-L-homoserine => L-Cystathionine. O-Succinyl-L-homoserine + L-Cysteine <=> L-Cystathionine + Succinate (R03260, EC 2.5.1.48). Catalysed by cystathionine gamma-synthase: SS1G_11000.
6) From the product of step 3: L-Homoserine => O-Phospho-L-homoserine. ATP + L-Homoserine <=> ADP + O-Phospho-L-homoserine (R01771, EC 2.7.1.39). Catalysed by homoserine kinase: SS1G_00305.
7) O-Phospho-L-homoserine => L-Cystathionine. Reaction R13363. No gene is listed for this step.
8) L-Cystathionine => L-Homocysteine. L-Cystathionine + H2O <=> L-Homocysteine + Ammonia + Pyruvate (R01286, EC 4.4.1.13). Catalysed by cysteine-S-conjugate beta-lyase: SS1G_09924.
9) L-Homocysteine => L-Methionine. 5-Methyltetrahydropteroyltri-L-glutamate + L-Homocysteine <=> Tetrahydropteroyltri-L-glutamate + L-Methionine (R04405, EC 2.1.1.14). Catalysed by 5-methyltetrahydropteroyltriglutamate--homocysteine methyltransferase: SS1G_10919.

Methionine salvage pathway (module M00034, complete in this genome)
1) L-Methionine => S-Adenosyl-L-methionine. Orthophosphate + Diphosphate + S-Adenosyl-L-methionine <=> ATP + L-Methionine + H2O (R00177, EC 2.5.1.6). Catalysed by S-adenosylmethionine synthetase: SS1G_07654.
2) S-Adenosyl-L-methionine => S-Adenosylmethioninamine. S-Adenosyl-L-methionine + H+ <=> S-Adenosylmethioninamine + CO2 (R00178, EC 4.1.1.50). Catalysed by S-adenosylmethionine decarboxylase: SS1G_01745.
3) S-Adenosylmethioninamine => 5'-Methylthioadenosine. S-Adenosylmethioninamine + Putrescine <=> 5'-Methylthioadenosine + Spermidine (R01920, EC 2.5.1.16). Catalysed by spermidine synthase: SS1G_10282.
4) 5'-Methylthioadenosine => 5-Methylthio-D-ribose. Reaction R01401. No gene is listed for this step.
5) 5-Methylthio-D-ribose => S-Methyl-5-thio-D-ribose 1-phosphate. Reaction R04143. No gene is listed for this step.
Alternative to steps 4-5: 5'-Methylthioadenosine => S-Methyl-5-thio-D-ribose 1-phosphate. 5'-Methylthioadenosine + Orthophosphate <=> Adenine + S-Methyl-5-thio-D-ribose 1-phosphate (R01402, EC 2.4.2.28). Catalysed by 5'-methylthioadenosine phosphorylase: SS1G_02233.
6) S-Methyl-5-thio-D-ribose 1-phosphate <=> S-Methyl-5-thio-D-ribulose 1-phosphate (R04420, EC 5.3.1.23). Catalysed by methylthioribose-1-phosphate isomerase: SS1G_04585.
7) S-Methyl-5-thio-D-ribulose 1-phosphate => 2,3-Diketo-5-methylthiopentyl-1-phosphate. S-Methyl-5-thio-D-ribulose 1-phosphate <=> 2,3-Diketo-5-methylthiopentyl-1-phosphate + H2O (R07392, EC 4.2.1.109). Catalysed by methylthioribulose-1-phosphate dehydratase: SS1G_04684.
8) 2,3-Diketo-5-methylthiopentyl-1-phosphate => 2-Hydroxy-3-keto-5-methylthiopentenyl-1-phosphate. Reaction R07393. No gene is listed for this step.
9) 2-Hydroxy-3-keto-5-methylthiopentenyl-1-phosphate => 1,2-Dihydroxy-5-(methylthio)pent-1-en-3-one. Reaction R07394. No gene is listed for this step.
Alternative to steps 8-9: 2,3-Diketo-5-methylthiopentyl-1-phosphate => 1,2-Dihydroxy-5-(methylthio)pent-1-en-3-one. 2,3-Diketo-5-methylthiopentyl-1-phosphate + H2O <=> 1,2-Dihydroxy-5-(methylthio)pent-1-en-3-one + Orthophosphate (R07395, EC 3.1.3.77). Catalysed by enolase-phosphatase E1: SS1G_00016.
10) 1,2-Dihydroxy-5-(methylthio)pent-1-en-3-one => 4-Methylthio-2-oxobutanoic acid. 1,2-Dihydroxy-5-(methylthio)pent-1-en-3-one + Oxygen <=> 4-Methylthio-2-oxobutanoic acid + Formate (R07364, EC 1.13.11.54). Catalysed by 1,2-dihydroxy-3-keto-5-methylthiopentene dioxygenase: SS1G_00301.
11) 4-Methylthio-2-oxobutanoic acid => L-Methionine. Reaction R07396 or R12507. No gene is listed for this step.

Methionine degradation (module M00035, complete in this genome)
1) L-Methionine => S-Adenosyl-L-methionine. Reaction R00177 (SS1G_07654), as in step 1 of module M00034.
2) S-Adenosyl-L-methionine => S-Adenosyl-L-homocysteine. S-Adenosyl-L-methionine + DNA cytosine <=> S-Adenosyl-L-homocysteine + 5-Methylcytosine in DNA (R04858, EC 2.1.1.37). Catalysed by DNA (cytosine-5)-methyltransferase 1: SS1G_00377, SS1G_05055, SS1G_07976.
3) S-Adenosyl-L-homocysteine => L-Homocysteine. S-Adenosyl-L-homocysteine + H2O <=> Adenosine + L-Homocysteine (R00192, EC 3.13.2.1). Catalysed by adenosylhomocysteinase: SS1G_01191.
4) L-Serine + L-Homocysteine => L-Cystathionine. L-Serine + L-Homocysteine <=> L-Cystathionine + H2O (R01290, EC 4.2.1.22). Catalysed by cystathionine beta-synthase: SS1G_08916.

Further reactions
L-Cystathionine <=> L-Cysteine. L-Cystathionine + H2O <=> L-Cysteine + Ammonia + 2-Oxobutanoate (R01001, EC 4.4.1.1). Catalysed by cystathionine gamma-lyase: SS1G_01702.
O-Acetyl-L-serine + Hydrogen sulfide => L-Cysteine. O-Acetyl-L-serine + Hydrogen sulfide <=> L-Cysteine + Acetate (R00897, EC 2.5.1.47). Catalysed by cysteine synthase: SS1G_06189, SS1G_07694; O-acetylhomoserine/O-acetylserine sulfhydrylase: SS1G_03734.
1,2-Dihydroxy-5-(methylthio)pent-1-en-3-one => 3-(Methylthio)propanoate. 1,2-Dihydroxy-5-(methylthio)pent-1-en-3-one + Oxygen <=> 3-(Methylthio)propanoate + Formate + CO (R07363, EC 1.13.11.53). Catalysed by 1,2-dihydroxy-3-keto-5-methylthiopentene dioxygenase: SS1G_00301.
L-Homocysteine => L-Methionine. S-Methyl-L-methionine + L-Homocysteine <=> 2 L-Methionine (R11063, EC 2.1.1.10). Catalysed by homocysteine S-methyltransferase: SS1G_04608.
L-Homoserine => O-Acetyl-L-homoserine. Acetyl-CoA + L-Homoserine <=> CoA + O-Acetyl-L-homoserine (R01776, EC 2.3.1.31). Catalysed by homoserine O-acetyltransferase/O-succinyltransferase: SS1G_02724.
O-Acetyl-L-homoserine => L-Homocysteine. O-Acetyl-L-homoserine + Thiosulfate + Thioredoxin + H+ <=> L-Homocysteine + Sulfite + Thioredoxin disulfide + Acetate (R02026). Catalysed by cystathionine gamma-synthase: SS1G_11000.
O-Acetyl-L-homoserine => L-Cystathionine. O-Acetyl-L-homoserine + L-Cysteine <=> L-Cystathionine + Acetate (R03217, EC 2.5.1.48). Catalysed by cystathionine gamma-synthase: SS1G_11000.
O-Succinyl-L-homoserine => 2-Oxobutanoate. O-Succinyl-L-homoserine + H2O <=> 2-Oxobutanoate + Succinate + Ammonia (R00999, EC 2.5.1.48). Catalysed by cystathionine gamma-synthase: SS1G_11000.
2-Oxobutanoate <=> (S)-2-Aminobutanoate. (S)-2-Aminobutanoate + 2-Oxoglutarate <=> 2-Oxobutanoate + L-Glutamate (R10991, EC 2.6.1.42). Catalysed by branched-chain amino acid aminotransferase: SS1G_06885, SS1G_10547, SS1G_12816.
(S)-2-Aminobutanoate => gamma-L-Glutamyl-L-2-aminobutyrate. ATP + L-Glutamate + (S)-2-Aminobutanoate <=> ADP + Orthophosphate + gamma-L-Glutamyl-L-2-aminobutyrate (R10993, EC 6.3.2.2). Catalysed by glutamate---cysteine ligase catalytic subunit: SS1G_10368; glutamate---cysteine ligase regulatory subunit: SS1G_10251.
gamma-L-Glutamyl-L-2-aminobutyrate => Ophthalmate. ATP + gamma-L-Glutamyl-L-2-aminobutyrate + Glycine <=> ADP + Orthophosphate + Ophthalmate (R10994, EC 6.3.2.3). Catalysed by glutathione synthase: SS1G_07441.
O-Succinyl-L-homoserine => L-Homocysteine. O-Succinyl-L-homoserine + Hydrogen sulfide <=> L-Homocysteine + Succinate (R01288, EC 2.5.1.48). Catalysed by cystathionine gamma-synthase: SS1G_11000.
L-Cysteine <=> Pyruvate. L-Cysteine + H2O <=> Hydrogen sulfide + Pyruvate + Ammonia (R00782, EC 4.4.1.1, 4.4.1.13). Catalysed by cystathionine gamma-lyase: SS1G_01702; cysteine-S-conjugate beta-lyase: SS1G_09924.
L-Cysteine => 3-Sulfino-L-alanine. L-Cysteine + Oxygen <=> 3-Sulfino-L-alanine (R00893, EC 1.13.11.20). Catalysed by cysteine dioxygenase: SS1G_00064, SS1G_11285.
3-Sulfino-L-alanine => 3-Sulfinylpyruvate. 3-Sulfino-L-alanine + 2-Oxoglutarate <=> 3-Sulfinylpyruvate + L-Glutamate (R02619, EC 2.6.1.1). Catalysed by aspartate aminotransferase, cytoplasmic: SS1G_14097; aspartate aminotransferase, mitochondrial: SS1G_03827.
Mercaptopyruvate => Pyruvate. Mercaptopyruvate + Thioredoxin <=> Hydrogen sulfide + Pyruvate + Thioredoxin disulfide (R03105, EC 2.8.1.2). Catalysed by thiosulfate/3-mercaptopyruvate sulfurtransferase: SS1G_13019.
L-Cysteine <=> Mercaptopyruvate. L-Cysteine + 2-Oxoglutarate <=> Mercaptopyruvate + Glutamate (R00896, EC 2.6.1.1). Catalysed by aspartate aminotransferase, cytoplasmic: SS1G_14097; aspartate aminotransferase, mitochondrial: SS1G_03827.
L-Cysteate <=> 3-Sulfopyruvate. L-Cysteate + 2-Oxoglutarate <=> 3-Sulfopyruvate + L-Glutamate (R02433, EC 2.6.1.1). Catalysed by aspartate aminotransferase, cytoplasmic: SS1G_14097; aspartate aminotransferase, mitochondrial: SS1G_03827.
L-Cystine => Thiocysteine. L-Cystine + H2O <=> Pyruvate + Ammonia + Thiocysteine (R02408, EC 4.4.1.1, 4.4.1.13). Catalysed by cystathionine gamma-lyase: SS1G_01702; cysteine-S-conjugate beta-lyase: SS1G_09924.
L-Serine => Dehydroalanine. L-Serine <=> Dehydroalanine + H2O (R00590, EC 4.3.1.17). Catalysed by L-serine/L-threonine ammonia-lyase: SS1G_06079.
O-Phospho-L-serine <=> 3-Phosphonooxypyruvate. O-Phospho-L-serine + 2-Oxoglutarate <=> 3-Phosphonooxypyruvate + L-Glutamate (R04173, EC 2.6.1.52). Catalysed by phosphoserine aminotransferase: SS1G_09049.
3-Phosphonooxypyruvate <=> 3-Phospho-D-glycerate. 3-Phospho-D-glycerate + NAD+ <=> 3-Phosphonooxypyruvate + NADH + H+ (R01513, EC 1.1.1.95). Catalysed by D-3-phosphoglycerate dehydrogenase / 2-oxoglutarate reductase: SS1G_00194, SS1G_09516.
O-Phospho-L-serine => L-Cysteine. O-Phospho-L-serine + Hydrogen sulfide <=> L-Cysteine + Orthophosphate (R07274, EC 2.5.1.47). Catalysed by cysteine synthase: SS1G_06189, SS1G_07694.
L-Methionine S-oxide => L-Methionine. L-Methionine + Thioredoxin disulfide + H2O <=> L-Methionine S-oxide + Thioredoxin (R02025, EC 1.8.4.14). Catalysed by L-methionine (R)-S-oxide reductase: SS1G_10350.
(2R)-3-Sulfolactate <=> 3-Sulfopyruvate. (2R)-3-Sulfolactate + NAD+ <=> 3-Sulfopyruvate + NADH + H+ (R07136, EC 1.1.1.37). Catalysed by malate dehydrogenase: SS1G_08975, SS1G_13825.

Other genes on the map
SS1G_10035: hypothetical protein [K00838; EC 2.6.1.57, 2.6.1.39, 2.6.1.27, 2.6.1.5]

Compounds on the reference map, across all species
S-Adenosyl-L-methionine; S-Adenosyl-L-homocysteine; Pyruvate; L-Alanine; L-Aspartate; Glutathione; Sulfate; L-Serine; L-Methionine; Sulfite; L-Cysteine; 2-Oxobutanoate; L-Homocysteine; 5'-Methylthioadenosine; 3-Phospho-D-glycerate; L-Homoserine; Hydrogen sulfide; Methanethiol; L-Aspartate 4-semialdehyde; L-Cystine; L-Cysteate; 3-Sulfino-L-alanine; D-Cysteine; Mercaptopyruvate; O-Acetyl-L-serine; O-Phospho-L-serine; O-Acetyl-L-homoserine; O-Phospho-L-homoserine; O-Succinyl-L-homoserine; S-Adenosylmethioninamine; 4-Methylthio-2-oxobutanoic acid; 1-Aminocyclopropane-1-carboxylate; L-Homocystine; Thiocysteine; Dehydroalanine; L-Cystathionine; (S)-2-Aminobutanoate; L-Methionine S-oxide; 4-Phospho-L-aspartate; 5-Methylthio-D-ribose; N-Formylmethionine; 3-Phosphonooxypyruvate; S-Inosyl-L-homocysteine; S-Ribosyl-L-homocysteine; S-Methyl-5-thio-D-ribose 1-phosphate; S-Methyl-5-thio-D-ribulose 1-phosphate; Nicotianamine; Aminoacyl-L-methionine; S-Glutathionyl-L-cysteine; 3-Sulfinylpyruvate; 3-Sulfopyruvate; 3-Mercaptolactate; S-Sulfo-L-cysteine; Ethylene; 3-(Methylthio)propanoate; Sulfur dioxide; 1-Deoxy-D-xylulose 5-phosphate; HSO3-; (S)-3-Sulfolactate; (2R)-3-Sulfolactate; 1,2-Dihydroxy-5-(methylthio)pent-1-en-3-one; 2,3-Diketo-5-methylthiopentyl-1-phosphate; 2-Hydroxy-3-keto-5-methylthiopentenyl-1-phosphate; N-Acyl-L-homoserine lactone; 5'-S-Methyl-5'-thioinosine; gamma-L-Glutamyl-L-2-aminobutyrate; Ophthalmate; S-Methyl-1-thio-D-xylulose 5-phosphate

Modules complete in this genome
Methionine degradation (M00035)
Methionine salvage pathway (M00034)
Cysteine biosynthesis, homocysteine + serine => cysteine (M00338)
Methionine biosynthesis, aspartate => homoserine => methionine (M00017)

Related pathways
Glycolysis / Gluconeogenesis; Alanine, aspartate and glutamate metabolism; Glycine, serine and threonine metabolism; Valine, leucine and isoleucine biosynthesis; Taurine and hypotaurine metabolism; Glutathione metabolism; Pyruvate metabolism; Propanoate metabolism; Pantothenate and CoA biosynthesis; Terpenoid backbone biosynthesis; Sulfur metabolism
